Pyruvate metabolism in Erwinia psidii IBSBF 435
Subsystem of AGORA2 Erwinia psidii IBSBF 435, a genome-scale metabolic model of Erwinia psidii IBSBF 435, version 2.01. It holds 17 reactions and 29 genes.

1. aldehyde dehydrogenase (aminoacetaldehyde, nad[c]), EC 1.2.1.3
   Aminoacetaldehyde + Water + Nicotinamide adenine dinucleotide <=> Glycine + 2 proton + Nicotinamide adenine dinucleotide - reduced  (cytosol)
   Genes: Erwinia_psidii_IBSBF_435__.RAST.CDS.3105 or Erwinia_psidii_IBSBF_435__.RAST.CDS.3106 or Erwinia_psidii_IBSBF_435__.RAST.CDS.816 or Erwinia_psidii_IBSBF_435__.RAST.CDS.3107 or Erwinia_psidii_IBSBF_435__.RAST.CDS.680 or Erwinia_psidii_IBSBF_435__.RAST.CDS.3104

2. acetaldehyde dehydrogenase (acetylating), EC 1.2.1.10
   Acetaldehyde + Coenzyme A + Nicotinamide adenine dinucleotide <=> Acetyl-CoA + proton + Nicotinamide adenine dinucleotide - reduced  (cytosol)
   Genes: Erwinia_psidii_IBSBF_435__.RAST.CDS.3636

3. Acetyl-CoA:carbon-dioxide ligase (ADP-forming), EC 6.4.1.2
   Acetyl-CoA + Carboxybiotin-carboxyl-carrier protein => Holocarboxylase (biotin covalent bound to Lys residue of apoC) + Malonyl-CoA  (cytosol)
   Genes: Erwinia_psidii_IBSBF_435__.RAST.CDS.297 and Erwinia_psidii_IBSBF_435__.RAST.CDS.3880

4. phosphotransacetylase, EC 2.3.1.8
   Acetyl-CoA + hydrogenphosphate <=> Acetyl phosphate + Coenzyme A  (cytosol)
   Genes: Erwinia_psidii_IBSBF_435__.RAST.CDS.272

5. acetate kinase, EC 2.7.2.1
   Acetate + ATP <=> Acetyl phosphate + ADP  (cytosol)
   Genes: Erwinia_psidii_IBSBF_435__.RAST.CDS.271

6. acylphosphatase (2), EC 3.6.1.7
   Acetyl phosphate + Water => Acetate + proton + hydrogenphosphate  (cytosol)
   Genes: Erwinia_psidii_IBSBF_435__.RAST.CDS.4207

7. acetoin dehydrogenase, EC 1.1.1.5
   (R)-Acetoin + Nicotinamide adenine dinucleotide => Diacetyl + proton + Nicotinamide adenine dinucleotide - reduced  (cytosol)
   Genes: Erwinia_psidii_IBSBF_435__.RAST.CDS.3256

8. 2-Oxogluterate synthase, EC 1.2.4.2, 1.8.1.4, 2.3.1.61
   Carbon dioxide + Nicotinamide adenine dinucleotide - reduced + Succinyl-CoA => 2-Oxoglutarate + Coenzyme A + Nicotinamide adenine dinucleotide  (cytosol)
   Genes: Erwinia_psidii_IBSBF_435__.RAST.CDS.865 or Erwinia_psidii_IBSBF_435__.RAST.CDS.864

9. alcohol dehydrogenase (glycerol), EC 1.1.1.1
   D-Glyceraldehyde + proton + Nicotinamide adenine dinucleotide - reduced <=> Glycerol + Nicotinamide adenine dinucleotide  (cytosol)
   Genes: Erwinia_psidii_IBSBF_435__.RAST.CDS.3956 or Erwinia_psidii_IBSBF_435__.RAST.CDS.3765 or Erwinia_psidii_IBSBF_435__.RAST.CDS.3479 or Erwinia_psidii_IBSBF_435__.RAST.CDS.3636 or Erwinia_psidii_IBSBF_435__.RAST.CDS.961 or Erwinia_psidii_IBSBF_435__.RAST.CDS.2564

10. phosphoenolpyruvate carboxylase, reversible, EC 4.1.1.31
   proton + Oxaloacetate + hydrogenphosphate <=> Carbon dioxide + Water + Phosphoenolpyruvate  (cytosol)
   Genes: Erwinia_psidii_IBSBF_435__.RAST.CDS.1185

11. D-Lactate dehydrogenase irreversible, EC 1.1.2.4, 1.1.2.5
   2 Ferricytochrome c + D-lactate => 2 Ferrocytochrome C + 2 proton + Pyruvate  (cytosol)
   Genes: Erwinia_psidii_IBSBF_435__.RAST.CDS.3687

12. D-Lactate Dehydrogenase, EC 1.1.1.28
   D-lactate + Nicotinamide adenine dinucleotide <=> proton + Nicotinamide adenine dinucleotide - reduced + Pyruvate  (cytosol)
   Genes: Erwinia_psidii_IBSBF_435__.RAST.CDS.3687

13. pyruvate formate lyase, EC 2.3.1.54
   Coenzyme A + Pyruvate => Acetyl-CoA + Formate  (cytosol)
   Genes: (Erwinia_psidii_IBSBF_435__.RAST.CDS.4270 or Erwinia_psidii_IBSBF_435__.RAST.CDS.1481) or Erwinia_psidii_IBSBF_435__.RAST.CDS.4271

14. pyruvate oxidase, EC 1.2.2.2
   Water + Pyruvate + Ubiquinone-8 => Acetate + Carbon dioxide + Ubiquinol-8  (cytosol)
   Genes: Erwinia_psidii_IBSBF_435__.RAST.CDS.4291

15. Hydroxyacylglutathione Hydrolase, EC 3.1.2.6
   Water + (R)-S-lactoylglutathionate(1-) => Reduced glutathione + proton + D-lactate  (cytosol)
   Genes: Erwinia_psidii_IBSBF_435__.RAST.CDS.1852

16. Lactoylglutathione Lyase, EC 4.4.1.5
   Reduced glutathione + methylglyoxal => (R)-S-lactoylglutathionate(1-)  (cytosol)
   Genes: Erwinia_psidii_IBSBF_435__.RAST.CDS.2844 or Erwinia_psidii_IBSBF_435__.RAST.CDS.2228

17. D-lactate dehydrogenase, EC 1.1.2.4
   D-lactate + Ubiquinone-8 => Pyruvate + Ubiquinol-8  (cytosol)
   Genes: Erwinia_psidii_IBSBF_435__.RAST.CDS.3687

Genes: Erwinia_psidii_IBSBF_435__.RAST.CDS.3105, Erwinia_psidii_IBSBF_435__.RAST.CDS.3106, Erwinia_psidii_IBSBF_435__.RAST.CDS.816, Erwinia_psidii_IBSBF_435__.RAST.CDS.3107, Erwinia_psidii_IBSBF_435__.RAST.CDS.680, Erwinia_psidii_IBSBF_435__.RAST.CDS.3104, Erwinia_psidii_IBSBF_435__.RAST.CDS.3636, Erwinia_psidii_IBSBF_435__.RAST.CDS.297, Erwinia_psidii_IBSBF_435__.RAST.CDS.3880, Erwinia_psidii_IBSBF_435__.RAST.CDS.271, Erwinia_psidii_IBSBF_435__.RAST.CDS.3256, Erwinia_psidii_IBSBF_435__.RAST.CDS.4207, Erwinia_psidii_IBSBF_435__.RAST.CDS.865, Erwinia_psidii_IBSBF_435__.RAST.CDS.864, Erwinia_psidii_IBSBF_435__.RAST.CDS.3956, Erwinia_psidii_IBSBF_435__.RAST.CDS.3765, Erwinia_psidii_IBSBF_435__.RAST.CDS.3479, Erwinia_psidii_IBSBF_435__.RAST.CDS.961, Erwinia_psidii_IBSBF_435__.RAST.CDS.2564, Erwinia_psidii_IBSBF_435__.RAST.CDS.3687, Erwinia_psidii_IBSBF_435__.RAST.CDS.1852, Erwinia_psidii_IBSBF_435__.RAST.CDS.2844, Erwinia_psidii_IBSBF_435__.RAST.CDS.2228, Erwinia_psidii_IBSBF_435__.RAST.CDS.4270, Erwinia_psidii_IBSBF_435__.RAST.CDS.1481, Erwinia_psidii_IBSBF_435__.RAST.CDS.4271, Erwinia_psidii_IBSBF_435__.RAST.CDS.4291, Erwinia_psidii_IBSBF_435__.RAST.CDS.1185, Erwinia_psidii_IBSBF_435__.RAST.CDS.272